Acetyl-CoA biosynthesis in Penicillium roqueforti FM164

Class: Metabolic intermediate biosynthesis. Proteins placed by automatic annotation (unreviewed entries).

Sub-pathway: acetyl-CoA from acetate
Step 1 of 2: acetate kinase (EC 2.7.2.1). Genes: PROQFM164_S03g000662 (W6QB71)
  acetate + ATP = acetyl phosphate + ADP [RHEA:11352]
